Organism: Pseudonocardia sediminis. Proteins placed by automatic annotation (unreviewed entries).

Member: diacylglycerol O-acyltransferase (EC 2.3.1.20). Genes: EV383_4142 (A0A4Q7UYR2), EV383_5100 (A0A4Q7V5W2)
  an acyl-CoA + a 1,2-diacyl-sn-glycerol = a triacyl-sn-glycerol + CoA [RHEA:10868]

Pathway: triacylglycerol biosynthesis (glycerolipid metabolism) in Pseudonocardia sediminis.
